Organism: Desulfofundulus australicus DSM 11792. Proteins placed by automatic annotation (unreviewed entries).

Sub-pathway: dimethylallyl diphosphate from (2E)-4-hydroxy-3-methylbutenyl diphosphate
Step 1 of 1: 4-hydroxy-3-methylbut-2-enyl diphosphate reductase (EC 1.17.7.4). Genes: ispH (SAMN02745218_00767, A0A1M4VXV9)
  isopentenyl diphosphate + 2 oxidized [2Fe-2S]-[ferredoxin] + H2O = (2E)-4-hydroxy-3-methylbut-2-enyl diphosphate + 2 reduced [2Fe-2S]-[ferredoxin] + 2 H(+) [RHEA:24488]
  dimethylallyl diphosphate + 2 oxidized [2Fe-2S]-[ferredoxin] + H2O = (2E)-4-hydroxy-3-methylbut-2-enyl diphosphate + 2 reduced [2Fe-2S]-[ferredoxin] + 2 H(+) [RHEA:24825]

Pathway: dimethylallyl diphosphate biosynthesis (isoprenoid biosynthesis) in Desulfofundulus australicus DSM 11792.
